Histidine metabolism - Enterobacter lignolyticus SCF1
KEGG pathway esc00340
Organism: Enterobacter lignolyticus SCF1 (Prokaryotes > Bacteria > Enterobacteria > Pluralibacter)
Derived from the reference map by orthology, which does not show that the pathway is active here.
Class: Metabolism > Amino acid metabolism

[Histidine biosynthesis, PRPP => histidine (module M00026, complete in this genome)]
(1) 5-Phospho-alpha-D-ribose 1-diphosphate <=> 1-(5-Phospho-D-ribosyl)-ATP. 1-(5-Phospho-D-ribosyl)-ATP + Diphosphate <=> ATP + 5-Phospho-alpha-D-ribose 1-diphosphate (R01071, EC 2.4.2.17). Catalysed by ATP phosphoribosyltransferase: Entcl_1674.
(2) 1-(5-Phospho-D-ribosyl)-ATP => Phosphoribosyl-AMP. 1-(5-Phospho-D-ribosyl)-ATP + H2O <=> Phosphoribosyl-AMP + Diphosphate (R04035, EC 3.6.1.31). Catalysed by phosphoribosyl-AMP cyclohydrolase / phosphoribosyl-ATP pyrophosphohydrolase: Entcl_1667.
(3) Phosphoribosyl-AMP => 5-(5-Phospho-D-ribosylaminoformimino)-1-(5-phosphoribosyl)-imidazole-4-carboxamide. Phosphoribosyl-AMP + H2O <=> 5-(5-Phospho-D-ribosylaminoformimino)-1-(5-phosphoribosyl)-imidazole-4-carboxamide (R04037, EC 3.5.4.19). Catalysed by phosphoribosyl-AMP cyclohydrolase / phosphoribosyl-ATP pyrophosphohydrolase: Entcl_1667.
(4) 5-(5-Phospho-D-ribosylaminoformimino)-1-(5-phosphoribosyl)-imidazole-4-carboxamide <=> N-(5'-Phospho-D-1'-ribulosylformimino)-5-amino-1-(5''-phospho-D-ribosyl)-4-imidazolecarboxamide (R04640, EC 5.3.1.16). Catalysed by phosphoribosylformimino-5-aminoimidazole carboxamide ribotide isomerase: Entcl_1669.
(5) N-(5'-Phospho-D-1'-ribulosylformimino)-5-amino-1-(5''-phospho-D-ribosyl)-4-imidazolecarboxamide => D-erythro-1-(Imidazol-4-yl)glycerol 3-phosphate. N-(5'-Phospho-D-1'-ribulosylformimino)-5-amino-1-(5''-phospho-D-ribosyl)-4-imidazolecarboxamide + L-Glutamine <=> D-erythro-1-(Imidazol-4-yl)glycerol 3-phosphate + 1-(5'-Phosphoribosyl)-5-amino-4-imidazolecarboxamide + L-Glutamate (R04558, EC 4.3.2.10). Catalysed by imidazole glycerol-phosphate synthase subunit HisF: Entcl_1668; imidazole glycerol-phosphate synthase subunit HisH: Entcl_1670.
(6) D-erythro-1-(Imidazol-4-yl)glycerol 3-phosphate => 3-(Imidazol-4-yl)-2-oxopropyl phosphate. D-erythro-1-(Imidazol-4-yl)glycerol 3-phosphate <=> 3-(Imidazol-4-yl)-2-oxopropyl phosphate + H2O (R03457, EC 4.2.1.19). Catalysed by imidazoleglycerol-phosphate dehydratase / histidinol-phosphatase: Entcl_1671.
(7) 3-(Imidazol-4-yl)-2-oxopropyl phosphate <=> L-Histidinol phosphate. L-Histidinol phosphate + 2-Oxoglutarate <=> 3-(Imidazol-4-yl)-2-oxopropyl phosphate + L-Glutamate (R03243, EC 2.6.1.9). Catalysed by histidinol-phosphate aminotransferase: Entcl_1672.
(8) L-Histidinol phosphate => L-Histidinol. L-Histidinol phosphate + H2O <=> L-Histidinol + Orthophosphate (R03013, EC 3.1.3.15). Catalysed by imidazoleglycerol-phosphate dehydratase / histidinol-phosphatase: Entcl_1671.
(9) L-Histidinol => L-Histidinal. L-Histidinol + NAD+ <=> L-Histidinal + NADH + H+ (R03012, EC 1.1.1.23). Catalysed by histidinol dehydrogenase: Entcl_1673.
(10) L-Histidinal => L-Histidine. L-Histidinal + H2O + NAD+ <=> L-Histidine + NADH + H+ (R01163, EC 1.1.1.23). Catalysed by histidinol dehydrogenase: Entcl_1673.

[Histidine degradation, histidine => N-formiminoglutamate => glutamate (module M00045, complete in this genome)]
(1) L-Histidine => Urocanate. L-Histidine <=> Urocanate + Ammonia (R01168, EC 4.3.1.3). Catalysed by histidine ammonia-lyase: Entcl_2018, Entcl_3054.
(2) Urocanate => 4-Imidazolone-5-propanoate. 4-Imidazolone-5-propanoate <=> Urocanate + H2O (R02914, EC 4.2.1.49). Catalysed by urocanate hydratase: Entcl_3055.
(3) 4-Imidazolone-5-propanoate => N-Formimino-L-glutamate. 4-Imidazolone-5-propanoate + H2O <=> N-Formimino-L-glutamate (R02288, EC 3.5.2.7). Catalysed by imidazolonepropionase: Entcl_3058.
(4) N-Formimino-L-glutamate => N-Formyl-L-glutamate. Reaction R02286. No gene is listed for this step.
(5) N-Formyl-L-glutamate => L-Glutamate. Reaction R00525. No gene is listed for this step.
* Alternative to steps 4-5: N-Formimino-L-glutamate => L-Glutamate. N-Formimino-L-glutamate + H2O <=> L-Glutamate + Formamide (R02285, EC 3.5.3.8). Catalysed by formiminoglutamase: Entcl_3057.

[Further reactions]
* Imidazole-4-acetaldehyde => Imidazole-4-acetate. Imidazole-4-acetaldehyde + NAD+ + H2O <=> Imidazole-4-acetate + NADH + H+ (R04065, EC 1.2.1.3). Catalysed by aldehyde dehydrogenase (NAD+): Entcl_0755.

[Modules complete in this genome]
* Histidine biosynthesis, PRPP => histidine (M00026)
* Histidine degradation, histidine => N-formiminoglutamate => glutamate (M00045)
